Teichoic acid biosynthesis - Mesorhizobium mediterraneum
KEGG pathway mmei00552
Organism: Mesorhizobium mediterraneum (Prokaryotes > Bacteria > Alphaproteobacteria > Mesorhizobium)
Genes are placed on KEGG's reference pathway by orthology. The organism may not use every step.
Class: Metabolism > Glycan biosynthesis and metabolism

Reactions:
di-trans,poly-cis-Undecaprenyl diphosphate => di-trans,poly-cis-Undecaprenyl phosphate. di-trans,poly-cis-Undecaprenyl diphosphate + H2O <=> di-trans,poly-cis-Undecaprenyl phosphate + Orthophosphate (R05627, EC 3.6.1.27). Catalysed by undecaprenyl-diphosphatase: LRP31_03620; undecaprenyl-diphosphatase: LRP31_03365.
N-Acetyl-alpha-D-glucosaminyl-diphospho-ditrans,octacis-undecaprenol + UDP-N-acetyl-D-mannosamine => N-Acetyl-beta-D-mannosaminyl-(1->4)-N-acetyl-alpha-D-glucosaminyl-diphospho-ditrans,octacis-undecaprenol. UDP-N-acetyl-D-mannosamine + N-Acetyl-alpha-D-glucosaminyl-diphospho-ditrans,octacis-undecaprenol <=> N-Acetyl-beta-D-mannosaminyl-(1->4)-N-acetyl-alpha-D-glucosaminyl-diphospho-ditrans,octacis-undecaprenol + UDP (R06129, EC 2.4.1.187). Catalysed by N-acetylglucosaminyldiphosphoundecaprenol N-acetyl-beta-D-mannosaminyltransferase: LRP31_14255.
